Organism: Zoysia japonica ssp. nagirizaki
Source: MapMan bin assignment (PLAZA 5.0)

Genes assigned to this bin (2):
- Zjn_sc00002.1.g01160.1.sm.mkhc
- Zjn_sc00012.1.g10540.1.sm.mkhc

MapMan bin: Cell cycle organisation > organelle division > mitochondrion and peroxisome division > DRP3-recruiting factor (FIS1)
Identifier: 13.6.2.2
Parent bin: Cell cycle organisation > organelle division > mitochondrion and peroxisome division
